Purine and Pyrimidine Biosynthesis in Methylocapsa palsarum NE2
Subsystem of EMBL GEMs Methylocapsa palsarum NE2, a genome-scale metabolic model of Methylocapsa palsarum NE2. It holds 20 reactions and 19 genes.
The model file names no subsystems; reactions are grouped by the subsystem or pathway that their identifiers have in BiGG, VMH, KEGG or MetaCyc, so a group may be only a fragment of its pathway.

reaction | equation | compartment | EC | gene rule | PMID
ADSS: Adenylosuccinate synthase | L-Aspartate + GTP + IMP => N6-(1,2-Dicarboxyethyl)-AMP + GDP + 2 H+ + Phosphate | cytosol | 6.3.4.4 | WP_091679557.1 | -
ADSL1r: Adenylsuccinate lyase | N6-(1,2-Dicarboxyethyl)-AMP <=> AMP + Fumarate | cytosol | 4.3.2.2 | WP_091682083.1 | -
ADSL2r: Adenylosuccinate lyase | (S)-2-[5-Amino-1-(5-phospho-D-ribosyl)imidazole-4-carboxamido]succinate <=> 5-Amino-1-(5-Phospho-D-ribosyl)imidazole-4-carboxamide + Fumarate | cytosol | 4.3.2.2 | WP_091682083.1 | -
AICART: Phosphoribosylaminoimidazolecarboxamide formyltransferase | 10-Formyltetrahydrofolate + 5-Amino-1-(5-Phospho-D-ribosyl)imidazole-4-carboxamide <=> 5-Formamido-1-(5-phospho-D-ribosyl)imidazole-4-carboxamide + 5,6,7,8-Tetrahydrofolate | cytosol | 2.1.2.3 | WP_091681445.1 | -
IMPC: IMP cyclohydrolase | H2O + IMP <=> 5-Formamido-1-(5-phospho-D-ribosyl)imidazole-4-carboxamide | cytosol | 3.5.4.10 | WP_091681445.1 | -
GARFT: Phosphoribosylglycinamide formyltransferase | 10-Formyltetrahydrofolate + N1-(5-Phospho-D-ribosyl)glycinamide <=> N2-Formyl-N1-(5-phospho-D-ribosyl)glycinamide + H+ + 5,6,7,8-Tetrahydrofolate | cytosol | 2.1.2.2 | WP_091679485.1 | -
PRFGS: Phosphoribosylformylglycinamidine synthase | ATP + N2-Formyl-N1-(5-phospho-D-ribosyl)glycinamide + L-Glutamine + H2O => ADP + 2-(Formamido)-N1-(5-phospho-D-ribosyl)acetamidine + L-Glutamate + H+ + Phosphate | cytosol | 6.3.5.3 | WP_091677149.1 or WP_091677154.1 | -
PRAIS: Phosphoribosylaminoimidazole synthase | ATP + 2-(Formamido)-N1-(5-phospho-D-ribosyl)acetamidine => ADP + 5-amino-1-(5-phospho-D-ribosyl)imidazole + 2 H+ + Phosphate | cytosol | 6.3.3.1 | WP_091679488.1 | -
ASPCT: Aspartate carbamoyltransferase | L-Aspartate + Carbamoyl phosphate => N-Carbamoyl-L-aspartate + H+ + Phosphate | cytosol | 2.1.3.2 | WP_091682878.1 | -
DHORTS: Dihydroorotase | (S)-Dihydroorotate + H2O <=> N-Carbamoyl-L-aspartate + H+ | cytosol | 3.5.2.3 | WP_091682247.1 or WP_091682974.1 | -
CTPS2: CTP synthase (glutamine) | ATP + L-Glutamine + H2O + UTP => ADP + CTP + L-Glutamate + 2 H+ + Phosphate | cytosol | 6.3.4.2 | WP_091680519.1 | -
DHORD2: Dihydoorotic acid dehydrogenase (quinone8) | (S)-Dihydroorotate + Ubiquinone-8 => Orotate + Ubiquinol-8 | cytosol | - | - | -
ORPT: Orotate phosphoribosyltransferase | Orotidine 5'-phosphate + Diphosphate <=> Orotate + 5-Phospho-alpha-D-ribose 1-diphosphate | cytosol | 2.4.2.10 | WP_091679815.1 | -
GLUPRT: Glutamine phosphoribosyldiphosphate amidotransferase | L-Glutamine + H2O + 5-Phospho-alpha-D-ribose 1-diphosphate => L-Glutamate + Diphosphate + 5-Phospho-beta-D-ribosylamine | cytosol | 2.4.2.14 | WP_091678818.1 | -
PRAGSr: Phosphoribosylglycinamide synthase | ATP + Glycine + 5-Phospho-beta-D-ribosylamine <=> ADP + N1-(5-Phospho-D-ribosyl)glycinamide + H+ + Phosphate | cytosol | 6.3.4.13 | WP_091679488.1 or WP_091680139.1 | -
IMPD: IMP dehydrogenase | H2O + IMP + NAD+ => H+ + NADH + Xanthosine 5'-phosphate | cytosol | 1.1.1.205 | WP_091680077.1 | -
GMPS: GMP synthase | ATP + Ammonium + Xanthosine 5'-phosphate => AMP + GMP + 2 H+ + Diphosphate | cytosol | 6.3.5.2 | WP_091678469.1 or WP_091681803.1 | -
GMPS2: GMP synthase | ATP + L-Glutamine + H2O + Xanthosine 5'-phosphate => AMP + L-Glutamate + GMP + 2 H+ + Diphosphate | cytosol | 6.3.5.2 | WP_091678469.1 or WP_091681803.1 | -
OMPDC: Orotidine-5'-phosphate decarboxylase | H+ + Orotidine 5'-phosphate => CO2 + UMP | cytosol | 4.1.1.23 | WP_091679946.1 | -
PRASCSi: Phosphoribosylaminoimidazolesuccinocarboxamide synthase | 5-amino-1-(5-phospho-D-ribosyl)imidazole-4-carboxylate + L-Aspartate + ATP => (S)-2-[5-Amino-1-(5-phospho-D-ribosyl)imidazole-4-carboxamido]succinate + ADP + H+ + Phosphate | cytosol | 6.3.2.6 | WP_091677157.1 | -

Genes: WP_091682083.1, WP_091679557.1, WP_091681445.1, WP_091682878.1, WP_091680519.1, WP_091682247.1, WP_091682974.1, WP_091679485.1, WP_091678818.1, WP_091678469.1, WP_091681803.1, WP_091680077.1, WP_091679946.1, WP_091679815.1, WP_091679488.1, WP_091680139.1, WP_091677157.1, WP_091677149.1, WP_091677154.1